A KEGG organism pathway
Organism: Amycolatopsis methanolica (Prokaryotes > Bacteria > Actinomycetota > Amycolatopsis)
The steps and any description are KEGG's general ones. This genome's genes are matched to them by orthology.

Reaction sequence 1:
1) D-Galactose <=> alpha-D-Galactose (R10619, EC 5.1.3.3). Catalysed by aldose 1-epimerase: galM (AMETH_6213).
2) alpha-D-Galactose => alpha-D-Galactose 1-phosphate. ATP + alpha-D-Galactose <=> ADP + alpha-D-Galactose 1-phosphate (R01092, EC 2.7.1.6). Catalysed by galactokinase: galK (AMETH_4970).
3) alpha-D-Galactose 1-phosphate + UDP-glucose <=> UDP-alpha-D-galactose + D-Glucose 1-phosphate. UDP-glucose + alpha-D-Galactose 1-phosphate <=> D-Glucose 1-phosphate + UDP-alpha-D-galactose (R00955, EC 2.7.7.12). Catalysed by UDPglucose--hexose-1-phosphate uridylyltransferase: galT (AMETH_6061).
4) UDP-alpha-D-galactose <=> UDP-glucose. UDP-glucose <=> UDP-alpha-D-galactose (R00291, EC 5.1.3.2). Catalysed by UDP-glucose 4-epimerase: galE (AMETH_0438), galE (AMETH_0572), galE (AMETH_4971).

Further reactions:
UDP-alpha-D-galactose <=> UDP-alpha-D-galactofuranose (R00505, EC 5.4.99.9). Catalysed by UDP-galactopyranose mutase: glf (AMETH_0238).
D-Tagatose 6-phosphate <=> D-Tagatose 1,6-bisphosphate. D-Tagatose 6-phosphate + ATP <=> D-Tagatose 1,6-bisphosphate + ADP (R03236, EC 2.7.1.11). Catalysed by 6-phosphofructokinase 1: pfk (AMETH_4515); ATP-dependent phosphofructokinase / diphosphate-dependent phosphofructokinase: pfk (AMETH_4897).
D-Tagatose 1,6-bisphosphate <=> Glycerone phosphate + D-Glyceraldehyde 3-phosphate (R01069, EC 4.1.2.40). Catalysed by tagatose 1,6-diphosphate aldolase GatY/KbaY: fbaA (AMETH_3232).
D-Tagatose 6-phosphate <=> D-Tagatose 1,6-bisphosphate. CTP + D-Tagatose 6-phosphate <=> CDP + D-Tagatose 1,6-bisphosphate (R03237, EC 2.7.1.11). Catalysed by 6-phosphofructokinase 1: pfk.
D-Tagatose 6-phosphate <=> D-Tagatose 1,6-bisphosphate. UTP + D-Tagatose 6-phosphate <=> UDP + D-Tagatose 1,6-bisphosphate (R03238, EC 2.7.1.11). Catalysed by 6-phosphofructokinase 1: pfk.
D-Tagatose 6-phosphate <=> D-Tagatose 1,6-bisphosphate. ITP + D-Tagatose 6-phosphate <=> IDP + D-Tagatose 1,6-bisphosphate (R03239, EC 2.7.1.11). Catalysed by 6-phosphofructokinase 1: pfk.
D-Galactose <=> D-Tagatose (R13545, EC 5.3.1.4). Catalysed by L-arabinose isomerase: araA (AMETH_2140).
alpha-D-Glucose <=> alpha-D-Glucose 6-phosphate. ATP + alpha-D-Glucose <=> ADP + alpha-D-Glucose 6-phosphate (R01786, EC 2.7.1.2). Catalysed by glucokinase: glk (AMETH_4940), nagC4 (AMETH_6119), nagC4 (AMETH_6128).
Galactan => D-Galactose. Galactan + H2O <=> D-Galactose + Galactan (R01105, EC 3.2.1.23). Catalysed by beta-galactosidase: bga2 (AMETH_5323).
Sucrose => D-Glucose + D-Fructose. Sucrose + H2O <=> D-Fructose + D-Glucose (R00801, EC 3.2.1.20). Catalysed by alpha-glucosidase: aglA (AMETH_5636).
D-Glucose 1-phosphate <=> UDP-glucose. UTP + D-Glucose 1-phosphate <=> Diphosphate + UDP-glucose (R00289, EC 2.7.7.9). Catalysed by UTP--glucose-1-phosphate uridylyltransferase: galU (AMETH_6053).

Compounds on the reference map, across all species:
UDP-glucose; D-Glucose; UDP-alpha-D-galactose; D-Fructose 6-phosphate; Sucrose; D-Fructose; D-Glucose 1-phosphate; Glycerone phosphate; Glycerol; D-Glyceraldehyde 3-phosphate; D-Galactose; myo-Inositol; D-Mannose; Lactose; alpha-D-Glucose; alpha-D-Galactose 1-phosphate; Raffinose; D-Glyceraldehyde; alpha-D-Glucose 6-phosphate; D-Sorbitol; D-Tagatose; D-Galactonate; alpha-D-Galactose; D-Tagatose 6-phosphate; D-Galactose 6-phosphate; N-Acetyl-D-galactosamine; 2-Dehydro-3-deoxy-D-galactonate; alpha-D-Galactosyl-(1->3)-1D-myo-inositol; 2-Dehydro-3-deoxy-6-phospho-D-galactonate; Stachyose; Galactitol; D-Galactosamine; D-Galactono-1,5-lactone; D-Galactono-1,4-lactone; UDP-alpha-D-galactofuranose; D-Tagatose 1,6-bisphosphate; Lactose 6'-phosphate; Melibiitol; Epimelibiose; 3-beta-D-Galactosyl-sn-glycerol; Melibiose; D-Gal alpha 1->6D-Gal alpha 1->6D-Glucose; Galactan; Galactitol 1-phosphate; N-Acetyl-D-galactosamine 6-phosphate; D-Galactosamine 6-phosphate

This pathway is Galactose metabolism - Amycolatopsis methanolica.
KEGG pathway amq00052
Class: Metabolism > Carbohydrate metabolism

Modules complete in this genome:
Galactose degradation, Leloir pathway, galactose => alpha-D-glucose-1P (M00632)
UDP-Gal biosynthesis, Gal => UDP-Gal (M00554)
UDP-Galf biosynthesis, UDP-Glc => UDP-Galf (M01004)

Related pathways:
Glycolysis / Gluconeogenesis; Pentose phosphate pathway; Pentose and glucuronate interconversions; Fructose and mannose metabolism; Amino sugar and nucleotide sugar metabolism
